DNA damage response > nucleotide excision repair (NER) > global genome nucleotide excision repair (GG-NER) > DNA repair protein (XPC)
Citrus clementina, MapMan bin assignment (PLAZA 5.0)

Identifier: 14.6.1.2
Parent bin: DNA damage response > nucleotide excision repair (NER) > global genome nucleotide excision repair (GG-NER)

Genes assigned to this bin (1):
- LOC18038328 (DNA repair protein RAD4)
